RNA processing > organelle machinery > RNA modification > rRNA methylation > rRNA methyltransferase (CMAL)
Elaeis guineensis, MapMan bin assignment (PLAZA 5.0)

Identifier: 16.11.3.2.1
Parent bin: RNA processing > organelle machinery > RNA modification > rRNA methylation

Genes assigned to this bin (1):
- p5.00_sc00019_p0257
